Galactose metabolism in Fonsecaea nubica

Class: Carbohydrate metabolism. Proteins placed by automatic annotation (unreviewed entries).

Member: galactokinase (EC 2.7.1.6). Genes: AYO20_04484 (A0A178D3L2)
  alpha-D-galactose + ATP = alpha-D-galactose 1-phosphate + ADP + H(+) [RHEA:13553]
Member: UDP-glucose--hexose-1-phosphate uridylyltransferase (EC 2.7.7.12). Genes: AYO20_10255 (A0A178CBM8)
  alpha-D-galactose 1-phosphate + UDP-alpha-D-glucose = alpha-D-glucose 1-phosphate + UDP-alpha-D-galactose [RHEA:13989]
Member: UDP-glucose 4-epimerase (EC 5.1.3.2). Genes: AYO20_03134 (A0A178D7I5)
  UDP-alpha-D-glucose = UDP-alpha-D-galactose [RHEA:22168]
